EMBL GEMs Helicobacter felis ATCC 49179: Amino acids and related molecules
Organism: Helicobacter felis ATCC 49179
5 reactions and 1 gene.
The model file names no subsystems; reactions are grouped by the subsystem or pathway that their identifiers have in BiGG, VMH, KEGG or MetaCyc, so a group may be only a fragment of its pathway.

1. Dihydroxy acid dehydratase  2 3 dihydroxy 3 methylpentanoate (DHAD3)
   (R)-2,3-Dihydroxy-3-methylpentanoate => H2O + R 2 Oxo 3 methylpentanoate  (cytosol)

2. Isoleucine dehydrogenase (ILEDHr), EC 1.4.1.20, 1.4.1.9
   H2O + L-Isoleucine + NAD+ <=> H+ + NADH + Ammonium + R 2 Oxo 3 methylpentanoate  (cytosol)

3. Ornithine transacetylase (ORNTAC_1), EC 2.3.1.35
   N2-Acetyl-L-ornithine + L-Glutamate <=> N-Acetyl-L-glutamate + L Ornithine  (cytosol)

4. L methionine R oxide reductase  trdrd (METSR_R1)
   Reduced thioredoxin + L methionine R oxide => H2O + L-Methionine + Oxidized thioredoxin  (cytosol)
   Genes: WP_041302844.1

5. L methionine R oxide  H2O2 (METSR_R2)
   Hydrogen peroxide + L-Methionine => H2O + L methionine R oxide  (cytosol)
   Genes: WP_041302844.1